Pathway: Flagellar assembly - Aerococcus mictus
KEGG pathway amit02040
Organism: Aerococcus mictus (Prokaryotes > Bacteria > Bacilli > Aerococcus)
Genes are placed on KEGG's reference pathway by orthology. The organism may not use every step.
Only part of this genome's gene assignments is listed here.
Class: Cellular Processes > Cell motility

[Genes]
rpoD (DBT49_0004595): RNA polymerase primary sigma factor [K03086]
